Ubiquinone biosynthesis in Salinispira pacifica L21-RPul-D2

Genome GCF_000507245.1 (Spirochaetota); 3 of 9 orthologous groups present.

- UbiH, 2-polyprenyl-6-methoxyphenol hydroxylase (COG0654; EC 1.14.13.240): L21SP2_RS02505 (WP_081719423.1, 514 aa)
- AarF, Probable protein kinase of UbiI (COG0661): L21SP2_RS12820 (WP_144083006.1, 551 aa)
- UbiG, 2-polyprenyl-6-hydroxyphenol methylase (COG2227; EC 2.1.1.222): L21SP2_RS05405 (WP_169730431.1, 301 aa), L21SP2_RS09040 (WP_024268202.1, 630 aa)
Not found in this genome: UbiC (COG3161), UbiA (COG0382), UbiD (COG0043), UbiX (COG0163), COQ7 (COG2941), COQ4 (COG5031)
